Organism: Tenacibaculum maritimum NCIMB 2154. Proteins placed by automatic annotation (unreviewed entries).

Sub-pathway: UDP-alpha-D-glucuronate from UDP-alpha-D-glucose
Step 1 of 1: UDP-glucose 6-dehydrogenase (EC 1.1.1.22). Genes: udg (MARIT_2535, A0A2H1ECU7)
  UDP-alpha-D-glucose + 2 NAD(+) + H2O = UDP-alpha-D-glucuronate + 2 NADH + 3 H(+) [RHEA:23596]

Pathway: UDP-alpha-D-glucuronate biosynthesis (nucleotide-sugar biosynthesis) in Tenacibaculum maritimum NCIMB 2154.
